One subsystem of Path2Models BMID000000141994, a genome-scale metabolic model of Oceanimonas sp. (strain GK1): 4 reactions and 2 genes.
The model assigns no subsystems; reactions are grouped by the KEGG pathway of their KEGG reaction, so a group may be only a fragment of its pathway. Arrows are two-way because the pipeline did not curate directions.

1. protein N6-(octanoyl)lysine:sulfur sulfurtransferase, EC 2.8.1.8
   2 5'-deoxyadenosine + 2 L-methionine zwitterion + a [lipoyl-carrier protein] N6-lipoyl-L-lysine <=> 2 S-adenosyl-L-methionine + Protein N6-(octanoyl)lysine + 2 a sulfur acceptor  (intracellular)
   Genes: GU3_06100
   KEGG R07767

2. octanoyl-[acp]:protein N6-octanoyltransferase, EC 2.3.1.181
   apoprotein + octanoyl-[acyl-carrier protein] <=> Protein N6-(octanoyl)lysine + holo-[acyl-carrier protein]  (intracellular)
   Genes: GU3_06105
   KEGG R07766

3. lipoyl-[acp]:protein N6-lipoyltransferase, EC 2.3.1.181
   holo-[acyl-carrier protein] + a [lipoyl-carrier protein] N6-lipoyl-L-lysine <=> Lipoyl-[acp] + apoprotein  (intracellular)
   Genes: GU3_06105
   KEGG R07769

4. octanoyl-[acp]:sulfur sulfurtransferase, EC 2.8.1.8
   2 5'-deoxyadenosine + 2 L-methionine zwitterion + Lipoyl-[acp] <=> 2 S-adenosyl-L-methionine + 2 a sulfur acceptor + octanoyl-[acyl-carrier protein]  (intracellular)
   Genes: GU3_06100
   KEGG R07768

Subsystem: Lipoic acid metabolism